MapMan bin: Protein modification > targeting peptide maturation > mitochondrion > MPP mitochondrial signal peptidase heterodimer
Species: Aquilegia oxysepala
Database: MapMan bin assignment (PLAZA 5.0)
Identifier: 18.11.2.2
Parent bin: Protein modification > targeting peptide maturation > mitochondrion
Child terms with annotated genes: Protein modification > targeting peptide maturation > mitochondrion > MPP mitochondrial signal peptidase heterodimer > subunit alpha (2); Protein modification > targeting peptide maturation > mitochondrion > MPP mitochondrial signal peptidase heterodimer > subunit beta (2)

Protein modification > targeting peptide maturation > mitochondrion > MPP mitochondrial signal peptidase heterodimer > subunit alpha (2):
Aqoxy7G01367, Aqoxy7G03962

Protein modification > targeting peptide maturation > mitochondrion > MPP mitochondrial signal peptidase heterodimer > subunit beta (2):
Aqoxy3G00493 Aqoxy3G03592
